Organism: Candidatus Thiodiazotropha endolucinida. Proteins placed by automatic annotation (unreviewed entries).

Member: anhydro-N-acetylmuramic acid kinase (EC 2.7.1.170). Genes: anmK (CODIS_22160, A0A7Z0VLQ7)
  1,6-anhydro-N-acetyl-beta-muramate + ATP + H2O = N-acetyl-D-muramate 6-phosphate + ADP + H(+) [RHEA:24952]

Pathway: 1,6-anhydro-N-acetylmuramate degradation (amino-sugar metabolism) in Candidatus Thiodiazotropha endolucinida.
